# Methane metabolism - Beggiatoa leptomitoformis
KEGG pathway blep00680
Organism: Beggiatoa leptomitoformis (Prokaryotes > Bacteria > other Gammaproteobacteria > Beggiatoa)
Genes are placed on KEGG's reference pathway by orthology. The organism may not use every step.
Class: Metabolism > Energy metabolism

[Formaldehyde assimilation, serine pathway (module M00346, partly present)]
Step 1: Glycine => L-Serine. 5,10-Methylenetetrahydrofolate + Glycine + H2O <=> Tetrahydrofolate + L-Serine (R00945, EC 2.1.2.1). Catalysed by glycine hydroxymethyltransferase: AL038_08775.
Step 2: L-Serine => Hydroxypyruvate. Reaction R00588. No gene is listed for this step.
Step 3: Hydroxypyruvate => D-Glycerate. Reaction R01388. No gene is listed for this step.
Step 4: D-Glycerate => 2-Phospho-D-glycerate. Reaction R08572. No gene is listed for this step.
Step 5: 2-Phospho-D-glycerate <=> Phosphoenolpyruvate. 2-Phospho-D-glycerate <=> Phosphoenolpyruvate + H2O (R00658, EC 4.2.1.11). Catalysed by enolase 1/2/3: AL038_04840.
Step 6: Phosphoenolpyruvate => Oxaloacetate. Orthophosphate + Oxaloacetate <=> H2O + Phosphoenolpyruvate + CO2 (R00345, EC 4.1.1.31). Catalysed by phosphoenolpyruvate carboxylase: AL038_14795.
Step 7: Oxaloacetate => (S)-Malate. (S)-Malate + NAD+ <=> Oxaloacetate + NADH + H+ (R00342, EC 1.1.1.37). Catalysed by malate dehydrogenase: AL038_03325.
Step 8: (S)-Malate => L-Malyl-CoA. Reaction R01256. No gene is listed for this step.
Step 9: L-Malyl-CoA => Glyoxylate. L-Malyl-CoA <=> Acetyl-CoA + Glyoxylate (R00473, EC 4.1.3.24). Catalysed by malyl-CoA/(S)-citramalyl-CoA lyase: AL038_08990.
Step 10: Glyoxylate => Glycine. Reaction R00588. No gene is listed for this step.

[Formaldehyde assimilation, ribulose monophosphate pathway (module M00345, partly present)]
Step 1: D-Ribulose 5-phosphate + Formaldehyde => D-arabino-Hex-3-ulose 6-phosphate. Reaction R05338. No gene is listed for this step.
Step 2: D-arabino-Hex-3-ulose 6-phosphate => D-Fructose 6-phosphate. Reaction R05339. No gene is listed for this step.
Step 3: D-Fructose 6-phosphate => D-Fructose 1,6-bisphosphate. ATP + D-Fructose 6-phosphate <=> ADP + D-Fructose 1,6-bisphosphate (R00756, EC 2.7.1.11). Catalysed by ATP-dependent phosphofructokinase / diphosphate-dependent phosphofructokinase: AL038_13745.
Step 4: D-Fructose 1,6-bisphosphate <=> D-Glyceraldehyde 3-phosphate. D-Fructose 1,6-bisphosphate <=> Glycerone phosphate + D-Glyceraldehyde 3-phosphate (R01068, EC 4.1.2.13). Catalysed by fructose-bisphosphate aldolase, class II: AL038_01475; fructose-bisphosphate aldolase, class I: AL038_16205.

[Further reactions]
- (2R)-3-Sulfolactate => 3-Sulfopyruvate. (2R)-3-Sulfolactate + NAD+ <=> 3-Sulfopyruvate + NADH + H+ (R07136, EC 1.1.1.37). Catalysed by malate dehydrogenase: AL038_03325.
- Methanol => Formaldehyde. Methanol + 2 Ferricytochrome cL <=> Formaldehyde + 2 Ferrocytochrome cL + 2 H+ (R01146, EC 1.1.2.10). Catalysed by lanthanide-dependent methanol dehydrogenase: AL038_14950.
- L-Serine => 5,10-Methylenetetrahydromethanopterin. L-Serine + 5,6,7,8-Tetrahydromethanopterin <=> 5,10-Methylenetetrahydromethanopterin + Glycine + H2O (R09099, EC 2.1.2.1). Catalysed by glycine hydroxymethyltransferase: AL038_08775.
- Formate => CO2. Formate + NAD+ <=> H+ + CO2 + NADH (R00519, EC 1.17.1.9). Catalysed by formate dehydrogenase major subunit: AL038_10585; formate dehydrogenase iron-sulfur subunit: AL038_10590; formate dehydrogenase subunit delta: AL038_10575; formate dehydrogenase subunit gamma: AL038_10595.
- Methylamine => N-Methyl-L-glutamate. Methylamine + L-Glutamate <=> Ammonia + N-Methyl-L-glutamate (R01586, EC 2.1.1.21). Catalysed by methylamine---glutamate N-methyltransferase subunit A: AL038_11945; methylamine---glutamate N-methyltransferase subunit B: AL038_11950; methylamine---glutamate N-methyltransferase subunit C: AL038_02950.
